# Nucleotide metabolism > deoxynucleotides > biosynthesis

Organism: Triticum turgidum
Source: MapMan bin assignment (PLAZA 5.0)

Nucleotide metabolism > deoxynucleotides > biosynthesis > ribonucleoside-diphosphate reductase heterodimer (4):
TRITD7Bv1G012300, TRITD7Av1G070410, TRITD7Av1G039100, TRITD7Bv1G046320

Nucleotide metabolism > deoxynucleotides > biosynthesis > thymidylate synthase (2):
TRITD2Av1G277340, TRITD2Bv1G241320

Identifier: 6.3.1
Parent bin: Nucleotide metabolism > deoxynucleotides
Child terms with annotated genes: Nucleotide metabolism > deoxynucleotides > biosynthesis > ribonucleoside-diphosphate reductase heterodimer (4); Nucleotide metabolism > deoxynucleotides > biosynthesis > thymidylate synthase (2)
